One subsystem of Gut microbiome atlas model msp_0873, a genome-scale metabolic model of Olsenella sp. Marseille-P2300 (metagenomic species pangenome msp_0873): 8 reactions.
The model file names no subsystems; reactions are grouped by the subsystem or pathway that their identifiers have in BiGG, VMH, KEGG or MetaCyc, so a group may be only a fragment of its pathway.

1. 5,6-dihydro-5-fluorouracil amidohydrolase, EC 3.5.2.2
   H2O + 5-Fluorodihydrouracil => H+ + 2-Fluoro-3-ureidopropionic acid  (cytosol)

2. 5-fluorouridine monophosphate:diphosphate, EC 2.4.2.10
   PRPP + 5-FU => PPi + 5-Fluorouridine monophosphate  (cytosol)

3. 6-thioinosine 5'-monophosphate:diphosphate, EC 2.4.2.8
   PRPP + Mercaptopurine <=> PPi + 6-Thioinosine 5'-monophosphate  (cytosol)

4. 6-thioinosine 5'-monophosphate:NAD+ oxidoreductase, EC 1.1.1.205
   H2O + NAD + 6-Thioinosine 5'-monophosphate <=> NADH + H+ + 6-Thioxanthine 5'-monophosphate  (cytosol)

5. 6-methylthiopurine 5'-monophosphate ribonucleotide:diphosphate, EC 2.4.2.8
   PRPP + 6-Methylmercaptopurine => PPi + 6-Methylthioinosine-5'-monophosphate  (cytosol)

6. 6-thioguanosine monophosphate:diphosphate, EC 2.4.2.8
   PRPP + Thioguanine <=> PPi + 6-Thioguanosine monophosphate  (cytosol)

7. 6-thioxanthine 5'-monophosphate:L-glutamine amido-ligase, EC 6.3.5.2
   PPi + AMP + L-Glutamate + H+ + 6-Thioguanosine monophosphate => H2O + ATP + L-Glutamine + 6-Thioxanthine 5'-monophosphate  (cytosol)

8. SN38 glucuronide glucuronosohydrolase, EC 3.2.1.31
   H2O + SN-38G => Glucuronate + SN-38  (cytosol)

Subsystem: Drug metabolism - other enzymes